Organism: Aspergillus sclerotialis. Proteins placed by automatic annotation (unreviewed entries).

Other members. Genes: PHISCL_08726 (A0A3A2Z766), PHISCL_06410 (A0A3A2ZDN6), PHISCL_06409 (A0A3A2ZDN8), PHISCL_06869 (A0A3A2ZDW7), PHISCL_05764 (A0A3A2ZFH3), PHISCL_03892 (A0A3A2ZKS4), PHISCL_04248 (A0A3A2ZLJ2), PHISCL_06700 (A0A3A2ZNM5), PHISCL_06319 (A0A3A2ZPP4), PHISCL_02378 (A0A3A2ZQ46), PHISCL_02379 (A0A3A2ZRG9), PHISCL_04280 (A0A3A2ZVN9), PHISCL_05063 (A0A3A2ZX74), PHISCL_00236 (A0A3A2ZXD3), PHISCL_01782 (A0A3A3A7D1), PHISCL_01998 (A0A3A3A8H6)

Pathway: glycosylphosphatidylinositol-anchor biosynthesis (glycolipid biosynthesis) in Aspergillus sclerotialis.
